One subsystem of EMBL GEMs Cedecea neteri SSMD04, a genome-scale metabolic model of Cedecea neteri SSMD04: 15 reactions and 19 genes.
The model file names no subsystems; reactions are grouped by the subsystem or pathway that their identifiers have in BiGG, VMH, KEGG or MetaCyc, so a group may be only a fragment of its pathway.

reaction | equation | compartment | EC | gene rule | PMID
Adenosylhomocysteinase | S-Adenosyl-L-homocysteine + H2O <-> Adenosine + L-Homocysteine | cytosol | 3.3.1.1 | WP_038475934.1 | -
Cystathionine beta synthase | L-Homocysteine + L-Serine -> L-Cystathionine + H2O | cytosol | 4.2.1.22 | WP_038472207.1 | -
Cystathionine g lyase | L-Cystathionine + H2O -> 2-Oxobutanoate + L-Cysteine + Ammonium | cytosol | 4.4.1.1 | WP_038472205.1 | -
O-succinylhomoserine lyase (L-cysteine) | L-Cysteine + O-Succinyl-L-homoserine -> L-Cystathionine + H+ + Succinate | cytosol | 2.5.1.48 | WP_038477020.1 | -
Cystathionine b-lyase | L-Cystathionine + H2O -> L-Homocysteine + Ammonium + Pyruvate | cytosol | 4.4.1.8 | WP_038473118.1 or WP_038478884.1 | -
Methionine synthase | 5-Methyltetrahydrofolate + L-Homocysteine -> H+ + L-Methionine + 5,6,7,8-Tetrahydrofolate | cytosol | 2.1.1.13 | WP_038476843.1 or WP_038483023.1 | -
Methionine adenosyltransferase | ATP + H2O + L-Methionine -> S-Adenosyl-L-methionine + Phosphate + Diphosphate | cytosol | 2.5.1.6 | WP_038478995.1 | -
Methionine oxidation (spontaneous) | Hydrogen peroxide + L-Methionine -> H2O + L-Methionine Sulfoxide | cytosol | - | none (spontaneous) | -
L-methionine-S-oxide reductase | L-Methionine Sulfoxide + Reduced thioredoxin -> H2O + L-Methionine + Oxidized thioredoxin | cytosol | 1.8.4.14 | WP_052049035.1 or (WP_038476109.1 and WP_038476936.1) or (WP_038476109.1 and WP_038479759.1) or (WP_038476936.1 and WP_038477504.1) or (WP_038477504.1 and WP_038479759.1) | -
METS | 5-Methyltetrahydrofolate + L-Homocysteine -> L-Methionine + 5,6,7,8-Tetrahydrofolate | cytosol | 2.1.1.13 | WP_038476843.1 or WP_038483023.1 | -
S-adenosylhomocysteine nucleosidase | S-Adenosyl-L-homocysteine + H2O -> Adenine + S-Ribosyl-L-homocysteine | cytosol | 3.2.2.9 | WP_038475455.1 or WP_038482940.1 | -
S-ribosylhomocysteine cleavage enzyme | S-Ribosyl-L-homocysteine -> 4,5-dihydroxy-2,3-pentanedione + L-Homocysteine | cytosol | 4.4.1.21 | WP_038483231.1 | -
4,5-dihydroxy-2,3-pentanedione cyclization (spontaneous) | 4,5-dihydroxy-2,3-pentanedione -> H2O + 4-hydroxy-5-methyl-3(2H)-furanone | cytosol | - | none (spontaneous) | -
Homoserine O-succinyltransferase | L-Homoserine + Succinyl-CoA -> CoA + O-Succinyl-L-homoserine | cytosol | 2.3.1.46 | WP_038476751.1 | -
L-methionine-R-sulfoxide reductase | L-methionine-R-sulfoxide + Reduced thioredoxin -> H2O + L-Methionine + Oxidized thioredoxin | cytosol | 1.8.4.14 | WP_052049035.1 or (WP_038473445.1 and WP_038476936.1) or (WP_038473445.1 and WP_038479759.1) | -

Subsystem: Methionine Metabolism